# Photosynthesis > calvin cycle > ribulose-1,5-bisphosphat carboxylase/oxygenase (RuBisCo) activity > RuBisCo assembly > assembly factor (RAF2)

Organism: Miscanthus sinensis
Source: MapMan bin assignment (PLAZA 5.0)

Genes assigned to this bin (1):
- Misin01G021800

Identifier: 1.2.1.2.6
Parent bin: Photosynthesis > calvin cycle > ribulose-1,5-bisphosphat carboxylase/oxygenase (RuBisCo) activity > RuBisCo assembly
